Protein modification > dephosphorylation > protein serine/threonine protein phosphatase activities > PPM Mn/Mg-dependent protein phosphatase activities > clade E protein phosphatase
Solanum tuberosum, MapMan bin assignment (Mercator4 v7, UniTato)

Identifier: 18.5.1.2.5
Parent bin: Protein modification > dephosphorylation > protein serine/threonine protein phosphatase activities > PPM Mn/Mg-dependent protein phosphatase activities

Genes assigned to this bin (12):
- Soltu.DM.05G026490
- Soltu.DM.08G013720
- Soltu.DM.01G039760
- Soltu.DM.07G028220
- Soltu.DM.04G020850
- Soltu.DM.10G004340
- Soltu.DM.10G000720
- Soltu.DM.07G019530
- Soltu.DM.10G019200
- Soltu.DM.08G013730
- Soltu.DM.01G020460
- Soltu.DM.10G022420
